A KEGG organism pathway
Organism: Amycolatopsis sp. YIM 10 (Prokaryotes > Bacteria > Actinomycetota > Amycolatopsis)
Genes are placed on KEGG's reference pathway by orthology. The organism may not use every step.

## Reactions
  Trinitrotoluene => 4-Hydroxylamino-2,6-dinitrotoluene. Trinitrotoluene + 2 NADPH + 2 H+ <=> 4-Hydroxylamino-2,6-dinitrotoluene + 2 NADP+ + H2O (R08014, EC 1.-.-.-). Catalysed by N-ethylmaleimide reductase: nemA (YIM_04985).
  Trinitrotoluene => 4-Hydroxylamino-2,6-dinitrotoluene. Trinitrotoluene + 2 NADH + 2 H+ <=> 4-Hydroxylamino-2,6-dinitrotoluene + 2 NAD+ + H2O (R08017, EC 1.-.-.-). Catalysed by N-ethylmaleimide reductase: nemA.
  Trinitrotoluene => 2-Hydroxylamino-4,6-dinitrotoluene. Trinitrotoluene + 2 NADH + 2 H+ <=> 2-Hydroxylamino-4,6-dinitrotoluene + 2 NAD+ + H2O (R08042, EC 1.-.-.-). Catalysed by N-ethylmaleimide reductase: nemA.

Name of this pathway: Nitrotoluene degradation - Amycolatopsis sp. YIM 10
KEGG pathway amyy00633
Class: Metabolism > Xenobiotics biodegradation and metabolism
